Organism: Escherichia coli HS
Category: Metabolite Pathway / Metabolic

Description
The fatty acid elongation pathway shows an elongation cycle of an acyl-ACP chain by adding two carbons. Acetoacetyl-acp is produced from interaction of 3-oxoacyl-acp synthase 3 with malonyl-acp and Acetyl-CoA, and then Acetoacetyl-acp produce a 3-oxoacyl acp spontaneously. 3-oxoacyl acp will undergo the cycles of the elongation. The first step is converting the oxoacyl acp into a (3R) 3-hydroxyacyl(acp) through a 3-oxoacyl[acp] reductase.This second step converts the hydroxyacyl into a trans 2 enoyl acp through a protein complex conformed of a hydroxomyristoyl dehydratase and a hydroxydecanoyl dehydratase. The third step can be reached through two different reactions with a enoyl-acp reductase, involving NADPH or NADH. This leads to the production of a 2,3,4-saturated fatty acyl acp. For the final step the 2,3,4 fatty acyl acp is turned into a oxoacyl acp through a 3-oxoacyl acp synthase protein complex. The products of multiple of the elongation cycle are phospholipids, lipoproteins (saturated fatty acids), lauric and other fatty acid-containing compounds.

Reactions among these elements
1. 3-Oxoacyl-[acyl-carrier protein] + Hydrogen Ion + NADPH => NADP + (3R)-3-Hydroxyacyl-[acyl-carrier protein] ; enzyme: 3-oxoacyl-[acyl-carrier-protein] reductase
2. 3-Oxoacyl-[acyl-carrier protein] + NADPH + Hydrogen Ion => (3R)-3-Hydroxyacyl-[acyl-carrier protein]  + NADPH; enzyme: 3-oxoacyl-[acyl-carrier-protein] reductase

Proteins
Acetyl-coenzyme A carboxylase carboxyl transferase subunit alpha; Acetyl-coenzyme A carboxylase carboxyl transferase subunit beta; Biotin carboxylase; Biotin carboxyl carrier protein of acetyl-CoA carboxylase; Malonyl CoA-acyl carrier protein transacylase; 3-oxoacyl-[acyl-carrier-protein] synthase 3; 3-oxoacyl-[acyl-carrier-protein] reductase; 3-hydroxydecanoyl-[acyl-carrier-protein] dehydratase; (3R)-hydroxymyristoyl-[acyl-carrier-protein] dehydratase; Enoyl-[acyl-carrier-protein] reductase [NADH]; Pyruvate dehydrogenase; 3-oxoacyl-[acyl-carrier-protein] synthase 1; 3-oxoacyl-[acyl-carrier-protein] synthase 2

Genes in the diagram
accA, accD, accC, accB, fabD, fabH, fabG, fabA, fabZ, fabI

Compounds and other labels in the diagram
(3R)-3-Hydroxyacyl-[acyl-carrier protein] ; 2,3,4-saturated fatty acyl-[acp] ; 3-Oxoacyl-[acyl-carrier protein]; acetoacetyl-[acp]; Acetyl-CoA; Adenosine diphosphate; Adenosine triphosphate; a holo-[acyl-carrier protein]; a malonyl-[acp]; Carbon dioxide; Coenzyme A; Fatty acid; Hydrogen carbonate; Hydrogen Ion; Malonyl-CoA; NAD; NADH; NADP; NADPH; Phosphate; trans-2-enoyl-[acyl-carrier protein]; Water

References
PMID 1355089, PMID 9339543, PMID 9278503, PMID 3040739, PMID 3040734, PMID 9205837, PMID 1682920, PMID 1370469, PMID 2660106, PMID 2575489, PMID 1339356, PMID 1314802, PMID 7700236, PMID 1551888, PMID 16738553, PMID 14996818, PMID 1556094, PMID 8905232, PMID 2832401, PMID 1505031, PMID 3277952

Pathway: Fatty Acid Elongation (Saturated) (SMP0397975)